Organism: Haliscomenobacter hydrossis DSM 1100, genome GCF_000212735.1 (Bacteroidota); 7 of 8 orthologous groups of one pathway present.

- Zwf, Glucose-6-phosphate dehydrogenase (COG0364; EC 1.1.1.49): HALHY_RS13345 (WP_013765071.1, 507 aa)
- Pgl, 6-phosphogluconolactonase (COG0363; EC 3.1.1.31): HALHY_RS05995 (WP_013763639.1, 237 aa), HALHY_RS18430 (WP_013766060.1, 239 aa), HALHY_RS32780 (WP_013768880.1, 639 aa)
- Gnd, 6-phosphogluconate dehydrogenase (COG0362; EC 1.1.1.44): HALHY_RS13335 (WP_013765069.1, 468 aa)
- Rpe, Ribulose-5-phosphate 3-epimerase (COG0036; EC 5.1.3.1): HALHY_RS09250 (WP_013764280.1, 224 aa)
- RpiB, Ribose 5-phosphate isomerase B (COG0698; EC 5.3.1.6): HALHY_RS13340 (WP_013765070.1, 149 aa), HALHY_RS15355 (WP_013765455.1, 147 aa)
- TktA, Transketolase (COG0021; EC 2.2.1.1): HALHY_RS01705 (WP_013762813.1, 676 aa)
- TalB, Transaldolase (COG0176; EC 2.2.1.2): HALHY_RS01490 (WP_013762770.1, 218 aa)
Not found in this genome: RpiA (COG0120)

Pathway or system: Pentose phosphate pathway.
